Organism: Sesamum indicum

Inferred computationally, by protein orthology, from the curated rice pathway; names of forms and residue numbers follow that pathway's proteins.

Steps:

Step 1: homogalacturonan + UDP-xyl => xylogalacturonan + UDP
Equation: homogalacturonan + UDP-Xyl -> xylogalacturonan + UDP
Takes place in: Golgi lumen
Enzyme or catalyst: Homologues of XGD like (LOC_Os07g09050), UDP-xylosyltransferase activity
Where:
  UDP-Xyl = UDP-alpha-D-xylose(2-)
  Homologues of XGD like (LOC_Os07g09050) = any of SIN_1012949, LOC105178748, LOC105167572, SIN_1019764

Participating genes (4): LOC105167572, LOC105178748, SIN_1012949, SIN_1019764

These steps make up the pathway: Xylogalacturonan biosynthesis
Plant Reactome R-SIN-5655010; GO: xylogalacturonan metabolic process (GO:0010398)

Part of: Carbohydrate metabolism